Tetrahydrofolate interconversion in Erythrobacter sanguineus

Class: One-carbon metabolism. Proteins placed by automatic annotation (unreviewed entries).

Member: glycine hydroxymethyltransferase (EC 2.1.2.1); D-alanine 2-hydroxymethyltransferase (EC 2.1.2.7). Genes: glyA (SAMN02745193_00289, A0A1M7RSV3)
  (6R)-5,10-methylene-5,6,7,8-tetrahydrofolate + glycine + H2O = (6S)-5,6,7,8-tetrahydrofolate + L-serine [RHEA:15481]
  (6R)-5,10-methylene-5,6,7,8-tetrahydrofolate + D-alanine + H2O = 2-methylserine + (6S)-5,6,7,8-tetrahydrofolate [RHEA:10064]
Member: methylenetetrahydrofolate reductase (NADH) (EC 1.5.1.54); methylenetetrahydrofolate reductase [NAD(P)H] (EC 1.5.1.20). Genes: SAMN02745193_02065 (A0A1M7SN98)
  (6S)-5-methyl-5,6,7,8-tetrahydrofolate + NAD(+) = (6R)-5,10-methylene-5,6,7,8-tetrahydrofolate + NADH + H(+) [RHEA:19821]
Member: methenyltetrahydrofolate cyclohydrolase (EC 3.5.4.9); methylenetetrahydrofolate dehydrogenase (NADP(+)) (EC 1.5.1.5). Genes: folD (SAMN02745193_01950, A0A1M7SL96)
  (6R)-5,10-methenyltetrahydrofolate + H2O = (6R)-10-formyltetrahydrofolate + H(+) [RHEA:23700]
  (6R)-5,10-methylene-5,6,7,8-tetrahydrofolate + NADP(+) = (6R)-5,10-methenyltetrahydrofolate + NADPH [RHEA:22812]
